Organism: Ceratophyllum demersum
Source: MapMan bin assignment (PLAZA 5.0)

Genes assigned to this bin (5):
CDE02G3085, CDE02G1371, CDE11G0269, CDE06G0670, CDE09G0783

MapMan bin: Vesicle trafficking > ER export trafficking > Coat protein II (COPII) coatomer machinery > coat protein complex > Sec23/24 cargo adaptor subcomplex > component Sec23
Identifier: 22.1.1.1.3.1
Parent bin: Vesicle trafficking > ER export trafficking > Coat protein II (COPII) coatomer machinery > coat protein complex > Sec23/24 cargo adaptor subcomplex
